A KEGG organism pathway
Organism: Psychroserpens ponticola (Prokaryotes > Bacteria > Bacteroidota > Psychroserpens)
Projected from a reference pathway through KEGG orthologs, so not all of it need apply to this organism.

[Reaction sequence 1]
(1) Oxaloacetate => Phosphoenolpyruvate. ATP + Oxaloacetate <=> ADP + Phosphoenolpyruvate + CO2 (R00341, EC 4.1.1.49). Catalysed by phosphoenolpyruvate carboxykinase (ATP): pckA (MUN68_004950), pckA (MUN68_015170).
(2) Phosphoenolpyruvate <=> 2-Phospho-D-glycerate. 2-Phospho-D-glycerate <=> Phosphoenolpyruvate + H2O (R00658, EC 4.2.1.11). Catalysed by enolase 1/2/3: eno (MUN68_002515).
(3) 2-Phospho-D-glycerate <=> 3-Phospho-D-glycerate (R01518, EC 5.4.2.12). Catalysed by 2,3-bisphosphoglycerate-independent phosphoglycerate mutase: gpmI (MUN68_013435).
(4) 3-Phospho-D-glycerate <=> 3-Phospho-D-glyceroyl phosphate. ATP + 3-Phospho-D-glycerate <=> ADP + 3-Phospho-D-glyceroyl phosphate (R01512, EC 2.7.2.3). Catalysed by phosphoglycerate kinase: MUN68_016570.
(5) 3-Phospho-D-glyceroyl phosphate <=> D-Glyceraldehyde 3-phosphate. D-Glyceraldehyde 3-phosphate + Orthophosphate + NAD+ <=> 3-Phospho-D-glyceroyl phosphate + NADH + H+ (R01061, EC 1.2.1.12, 1.2.1.59). Catalysed by glyceraldehyde 3-phosphate dehydrogenase (phosphorylating): gap (MUN68_001785), MUN68_004855, gap (MUN68_006860); glyceraldehyde-3-phosphate dehydrogenase (NAD(P)+) (phosphorylating): MUN68_014680. Alternatively: D-Glyceraldehyde 3-phosphate + Orthophosphate + NADP+ <=> 3-Phospho-D-glyceroyl phosphate + NADPH + H+ (R01063, EC 1.2.1.59). Catalysed by glyceraldehyde-3-phosphate dehydrogenase (NAD(P)+) (phosphorylating): MUN68_014680.
(6) D-Glyceraldehyde 3-phosphate <=> Glycerone phosphate (R01015, EC 5.3.1.1). Catalysed by triosephosphate isomerase (TIM): tpiA (MUN68_002905).
(7) Glycerone phosphate + D-Glyceraldehyde 3-phosphate <=> D-Fructose 1,6-bisphosphate. D-Fructose 1,6-bisphosphate <=> Glycerone phosphate + D-Glyceraldehyde 3-phosphate (R01068, EC 4.1.2.13). Catalysed by fructose-bisphosphate aldolase, class II: fbaA (MUN68_013670); fructose-bisphosphate aldolase, class I: MUN68_014690.
(8) D-Fructose 1,6-bisphosphate => D-Fructose 6-phosphate. D-Fructose 1,6-bisphosphate + H2O <=> D-Fructose 6-phosphate + Orthophosphate (R00762, EC 3.1.3.11). Catalysed by fructose-1,6-bisphosphatase I: fbp (MUN68_000050).

[Reaction sequence 2]
(1) Pyruvate + Thiamin diphosphate => 2-(alpha-Hydroxyethyl)thiamine diphosphate. Pyruvate + Thiamin diphosphate <=> 2-(alpha-Hydroxyethyl)thiamine diphosphate + CO2 (R00014, EC 1.2.4.1). Catalysed by pyruvate dehydrogenase E1 component subunit alpha: pdhA (MUN68_013140); pyruvate dehydrogenase E1 component subunit beta: MUN68_001175.
(2) 2-(alpha-Hydroxyethyl)thiamine diphosphate + Enzyme N6-(lipoyl)lysine <=> [Dihydrolipoyllysine-residue acetyltransferase] S-acetyldihydrolipoyllysine + Thiamin diphosphate (R03270, EC 1.2.4.1). Catalysed by pyruvate dehydrogenase E1 component subunit alpha: pdhA; pyruvate dehydrogenase E1 component subunit beta: MUN68_001175.
(3) [Dihydrolipoyllysine-residue acetyltransferase] S-acetyldihydrolipoyllysine <=> Acetyl-CoA + Enzyme N6-(dihydrolipoyl)lysine. Acetyl-CoA + Enzyme N6-(dihydrolipoyl)lysine <=> CoA + [Dihydrolipoyllysine-residue acetyltransferase] S-acetyldihydrolipoyllysine (R02569, EC 2.3.1.12). Catalysed by pyruvate dehydrogenase E2 component (dihydrolipoyllysine-residue acetyltransferase): MUN68_013135.
- Alternative to steps 1-3: Pyruvate => Acetyl-CoA. Pyruvate + CoA + NAD+ <=> Acetyl-CoA + CO2 + NADH + H+ (R00209, EC 1.2.1.104). Catalysed by pyruvate dehydrogenase E1 component subunit alpha: pdhA; pyruvate dehydrogenase E1 component subunit beta: MUN68_001175; dihydrolipoyl dehydrogenase: lpdA (MUN68_005950), lpdA (MUN68_010255); pyruvate dehydrogenase E2 component (dihydrolipoyllysine-residue acetyltransferase): MUN68_013135.
(4) Enzyme N6-(dihydrolipoyl)lysine <=> Enzyme N6-(lipoyl)lysine. Enzyme N6-(dihydrolipoyl)lysine + NAD+ <=> Enzyme N6-(lipoyl)lysine + NADH + H+ (R07618, EC 1.8.1.4). Catalysed by dihydrolipoyl dehydrogenase: lpdA.

[Reaction sequence 3 (genes listed for only part of it)]
(1) alpha-D-Glucose => alpha-D-Glucose 6-phosphate. Reaction R01786 or R02189 or R09085. No gene is listed for this step.
(2) alpha-D-Glucose 6-phosphate <=> D-Fructose 6-phosphate (R13199, EC 5.3.1.9). Catalysed by glucose-6-phosphate isomerase: pgi (MUN68_015465).
(3) D-Fructose 6-phosphate => D-Fructose 1,6-bisphosphate. ATP + D-Fructose 6-phosphate <=> ADP + D-Fructose 1,6-bisphosphate (R00756, EC 2.7.1.11). Catalysed by 6-phosphofructokinase 1: pfkA (MUN68_006865), MUN68_014705.
(4) D-Fructose 1,6-bisphosphate <=> Glycerone phosphate + D-Glyceraldehyde 3-phosphate. Reaction R01068 (fbaA, MUN68_014690), as in step 7 of reaction sequence 1.
(5) Glycerone phosphate <=> D-Glyceraldehyde 3-phosphate. Reaction R01015 (tpiA), as in step 6 of reaction sequence 1.
(6) D-Glyceraldehyde 3-phosphate <=> 3-Phospho-D-glyceroyl phosphate. Reaction R01061 (gap, MUN68_004855, MUN68_014680), as in step 5 of reaction sequence 1. Alternatively: Reaction R01063 (MUN68_014680), as in step 5 of reaction sequence 1.
(7) 3-Phospho-D-glyceroyl phosphate <=> 3-Phospho-D-glycerate. Reaction R01512 (MUN68_016570), as in step 4 of reaction sequence 1.
(8) 3-Phospho-D-glycerate <=> 2-Phospho-D-glycerate. Reaction R01518 (gpmI), as in step 3 of reaction sequence 1.
(9) 2-Phospho-D-glycerate <=> Phosphoenolpyruvate. Reaction R00658 (eno), as in step 2 of reaction sequence 1.
(10) Phosphoenolpyruvate => Pyruvate. ATP + Pyruvate <=> ADP + Phosphoenolpyruvate (R00200, EC 2.7.1.40). Catalysed by pyruvate kinase: pyk (MUN68_017360).

[Further reactions]
- alpha-D-Glucose 6-phosphate <=> beta-D-Glucose 6-phosphate (R02739, EC 5.3.1.9). Catalysed by glucose-6-phosphate isomerase: pgi.
- alpha-D-Glucose 6-phosphate <=> beta-D-Fructose 6-phosphate (R02740, EC 5.3.1.9). Catalysed by glucose-6-phosphate isomerase: pgi.
- Acetate => Acetyl-CoA. ATP + Acetate + CoA <=> AMP + Diphosphate + Acetyl-CoA (R00235, EC 6.2.1.1). Catalysed by acetyl-CoA synthetase: acs (MUN68_007635).
- Acetaldehyde <=> Acetate. Acetaldehyde + NAD+ + H2O <=> Acetate + NADH + H+ (R00710, EC 1.2.1.3). Catalysed by aldehyde dehydrogenase (NAD+): MUN68_000640, MUN68_010430.
- Acetaldehyde <=> Acetate. Acetaldehyde + NADP+ + H2O <=> Acetate + NADPH + H+ (R00711, EC 1.2.1.-). Catalysed by aldehyde dehydrogenase: MUN68_007645.
- D-Glucose 1-phosphate => alpha-D-Glucose. D-Glucose 1-phosphate + H2O <=> alpha-D-Glucose + Orthophosphate (R00947, EC 3.1.3.10). Catalysed by glucose-1-phosphatase: MUN68_010660.
- D-Glucose 1-phosphate <=> alpha-D-Glucose 6-phosphate (R00959, EC 5.4.2.2). Catalysed by phosphoglucomutase: MUN68_011240.

[Compounds on the reference map, across all species]
Pyruvate; Acetyl-CoA; D-Glucose; Acetate; Oxaloacetate; Thiamin diphosphate; Phosphoenolpyruvate; Acetaldehyde; D-Fructose 6-phosphate; D-Glucose 1-phosphate; Glycerone phosphate; D-Glyceraldehyde 3-phosphate; (S)-Lactate; 3-Phospho-D-glycerate; beta-D-Glucose; 3-Phospho-D-glyceroyl phosphate; alpha-D-Glucose; D-Fructose 1,6-bisphosphate; Ethanol; 2-Phospho-D-glycerate; alpha-D-Glucose 6-phosphate; 2,3-Bisphospho-D-glycerate; beta-D-Glucose 6-phosphate; Salicin; 2-(alpha-Hydroxyethyl)thiamine diphosphate; Arbutin; Arbutin 6-phosphate; Salicin 6-phosphate; Enzyme N6-(lipoyl)lysine; Enzyme N6-(dihydrolipoyl)lysine; [Dihydrolipoyllysine-residue acetyltransferase] S-acetyldihydrolipoyllysine

Name of this pathway: Glycolysis / Gluconeogenesis - Psychroserpens ponticola
KEGG pathway ppon00010
Class: Metabolism > Carbohydrate metabolism

Glycolysis is the process of converting glucose into pyruvate and generating small amounts of ATP (energy) and NADH (reducing power). It is a central pathway that produces important precursor metabolites: six-carbon compounds of glucose-6P and fructose-6P and three-carbon compounds of glycerone-P, glyceraldehyde-3P, glycerate-3P, phosphoenolpyruvate, and pyruvate. Acetyl-CoA, another important precursor metabolite, is produced by oxidative decarboxylation of pyruvate. When the enzyme genes of this pathway are examined in completely sequenced genomes, the reaction steps of three-carbon compounds from glycerone-P to pyruvate form a conserved core module, which is found in almost all organisms and which sometimes contains operon structures in bacterial genomes. Gluconeogenesis is a synthesis pathway of glucose from noncarbohydrate precursors. It is essentially a reversal of glycolysis with minor variations of alternative paths.

[Modules complete in this genome]
- Glycolysis, core module involving three-carbon compounds (M00002)
- Gluconeogenesis, oxaloacetate => fructose-6P (M00003)
- Pyruvate oxidation, pyruvate => acetyl-CoA (M00307)

[Related pathways]
- Citrate cycle (TCA cycle); Pentose phosphate pathway; Starch and sucrose metabolism; Pyruvate metabolism; Propanoate metabolism; Carbon fixation by Calvin cycle
